One subsystem of Aeromonas_bestiarum_S14_bc14_testmultiplegenomes (TheMEMOLab/SalmonMicrobialGenomeAtlas_SMGA), a genome-scale metabolic model of Aeromonas bestiarum: 14 reactions and 16 genes.
The model file names no subsystems; reactions are grouped by the subsystem or pathway that their identifiers have in BiGG, VMH, KEGG or MetaCyc, so a group may be only a fragment of its pathway.

reaction | equation | compartment | EC | gene rule | PMID
chitobiose N acetylglucosaminohydrolase | H2O + N,N'-diacetylchitobiose -> 2 N-Acetyl-D-glucosamine | cytosol | 3.2.1.52 | Aeromonas_bestiarum_S14_bc14__testmultiplegenomes.RAST.CDS.3829 or Aeromonas_bestiarum_S14_bc14__testmultiplegenomes.RAST.CDS.2180 or Aeromonas_bestiarum_S14_bc14__testmultiplegenomes.RAST.CDS.3830 | -
ATP N acetyl D glucosamine 6 phosphotransferase | ATP + N-Acetyl-D-glucosamine -> H+ + ADP + N-Acetyl-D-glucosamine 6-phosphate | cytosol | 2.7.1.59 | Aeromonas_bestiarum_S14_bc14__testmultiplegenomes.RAST.CDS.1841 | -
N Acetyl D glucosamine 6 phosphate amidohydrolase | H2O + N-Acetyl-D-glucosamine 6-phosphate <-> Acetate + D-Glucosamine 6-phosphate | cytosol | 3.5.1.25 | Aeromonas_bestiarum_S14_bc14__testmultiplegenomes.RAST.CDS.2177 or Aeromonas_bestiarum_S14_bc14__testmultiplegenomes.RAST.CDS.1341 | -
D glucosamine 6 phosphate aminohydrolase ketol isomerizing | H2O + D-Glucosamine 6-phosphate -> Ammonium + D-Fructose 6-phosphate | cytosol | 3.5.99.6 | Aeromonas_bestiarum_S14_bc14__testmultiplegenomes.RAST.CDS.2178 | -
D Glucosamine 1 phosphate 1 6 phosphomutase | D-Glucosamine 1-phosphate <-> D-Glucosamine 6-phosphate | cytosol | 5.4.2.10 | Aeromonas_bestiarum_S14_bc14__testmultiplegenomes.RAST.CDS.4032 | -
phosphoenolpyruvate N acetyl D mannosamine C 1 carboxyvinyltransferase phosphate hydrolysing 2 carboxy 2 oxoethyl forming | H2O + Phosphoenolpyruvate + N-Acetyl-D-mannosamine -> Phosphate + N-Acetylneuraminate | cytosol | 2.5.1.56, 4.1.3.19 | Aeromonas_bestiarum_S14_bc14__testmultiplegenomes.RAST.CDS.2387 or Aeromonas_bestiarum_S14_bc14__testmultiplegenomes.RAST.CDS.3630 | -
CTP N acetylneuraminate cytidylyltransferase | CTP + N-Acetylneuraminate -> H+ + Diphosphate + CMP-N-acetylneuraminate | cytosol | 2.7.7.43 | Aeromonas_bestiarum_S14_bc14__testmultiplegenomes.RAST.CDS.2388 | -
UDP N acetylmuramate NADP plus oxidoreductase | NADP+ + UDP-N-acetylmuramate <-> H+ + NADPH + UDP-N-acetyl-3-O-(1-carboxyvinyl)-D-glucosamine | cytosol | 1.1.1.158, 1.3.1.98 | Aeromonas_bestiarum_S14_bc14__testmultiplegenomes.RAST.CDS.290 | -
Acetyl CoA D glucosamine 1 phosphate N acetyltransferase | Acetyl-CoA + D-Glucosamine 1-phosphate -> H+ + CoA + N-Acetyl-D-glucosamine 1-phosphate | cytosol | 2.3.1.157 | Aeromonas_bestiarum_S14_bc14__testmultiplegenomes.RAST.CDS.554 and Aeromonas_bestiarum_S14_bc14__testmultiplegenomes.RAST.CDS.554 | -
UTP N acetyl alpha D glucosamine 1 phosphate uridylyltransferase | UTP + N-Acetyl-D-glucosamine 1-phosphate -> Diphosphate + UDP-N-acetyl-D-glucosamine | cytosol | 2.7.7.23 | Aeromonas_bestiarum_S14_bc14__testmultiplegenomes.RAST.CDS.554 and Aeromonas_bestiarum_S14_bc14__testmultiplegenomes.RAST.CDS.554 | -
Phosphoenolpyruvate UDP N acetyl D glucosamine 1 carboxyvinyl transferase | Phosphoenolpyruvate + UDP-N-acetyl-D-glucosamine -> Phosphate + UDP-N-acetyl-3-O-(1-carboxyvinyl)-D-glucosamine | cytosol | 2.5.1.7 | Aeromonas_bestiarum_S14_bc14__testmultiplegenomes.RAST.CDS.190 | -
R07658 | NAD+ + UDP-D-glucuronate -> CO2 + NADH + udp4kp | cytosol | 1.1.1.305 | Aeromonas_bestiarum_S14_bc14__testmultiplegenomes.RAST.CDS.1527 | -
R07659 | L-Glutamate + udp4kp <-> 2-Oxoglutarate + udpadolarab | cytosol | 2.6.1.87, 2.6.1.92 | Aeromonas_bestiarum_S14_bc14__testmultiplegenomes.RAST.CDS.1529 | -
R07660 | 10-Formyltetrahydrofolate + udpadolarab <-> H+ + 5,6,7,8-Tetrahydrofolate + u5dpb | cytosol | 2.1.2.13 | Aeromonas_bestiarum_S14_bc14__testmultiplegenomes.RAST.CDS.1527 | -

Genes: Aeromonas_bestiarum_S14_bc14__testmultiplegenomes.RAST.CDS.3829, Aeromonas_bestiarum_S14_bc14__testmultiplegenomes.RAST.CDS.2180, Aeromonas_bestiarum_S14_bc14__testmultiplegenomes.RAST.CDS.3830, Aeromonas_bestiarum_S14_bc14__testmultiplegenomes.RAST.CDS.554, Aeromonas_bestiarum_S14_bc14__testmultiplegenomes.RAST.CDS.190, Aeromonas_bestiarum_S14_bc14__testmultiplegenomes.RAST.CDS.2178, Aeromonas_bestiarum_S14_bc14__testmultiplegenomes.RAST.CDS.2388, Aeromonas_bestiarum_S14_bc14__testmultiplegenomes.RAST.CDS.1841, Aeromonas_bestiarum_S14_bc14__testmultiplegenomes.RAST.CDS.2387, Aeromonas_bestiarum_S14_bc14__testmultiplegenomes.RAST.CDS.3630, Aeromonas_bestiarum_S14_bc14__testmultiplegenomes.RAST.CDS.2177, Aeromonas_bestiarum_S14_bc14__testmultiplegenomes.RAST.CDS.1341, Aeromonas_bestiarum_S14_bc14__testmultiplegenomes.RAST.CDS.4032, Aeromonas_bestiarum_S14_bc14__testmultiplegenomes.RAST.CDS.290, Aeromonas_bestiarum_S14_bc14__testmultiplegenomes.RAST.CDS.1527, Aeromonas_bestiarum_S14_bc14__testmultiplegenomes.RAST.CDS.1529

Subsystem: Amino sugar and nucleotide sugar metabolism